D-galactose degradation I (Leloir pathway)

Organism: Zea mays
Source: CornCyc table of 20230103 (computationally predicted pathway/genome database)

Identifier: PWY-6317
Synonyms: Leloir pathway
Pathway class: Galactose Degradation
Linked pathways: β-D-galactopyranose -> lactose degradation III; α-D-glucopyranose 1-phosphate -> glucose and glucose-1-phosphate degradation; D-glucopyranose 6-phosphate -> glycolysis I (from glucose 6-phosphate)
Evidence in the reference record: experimental

Summary (from the reference record of this pathway):
Summary from MetaCyc: The enzymes of the Leloir pathway (here named galactose degradation I (Leloir pathway)) catalyze the conversion of D-galactose to the more metabolically versatile D-glucopyranose 6-phosphate. This pathway is required since galactose itself cannot be used for glycolysis directly. In most organisms five enzymes are required to catalyze this conversion: a galactose-1-epimerase, a galactokinase, a galactose-1-phosphate uridylyltransferase, a UDP-glucose 4-epimerase, and a β-phosphoglucomutase. Galactose-1-epimerase participates by producing the galactokinase substrate α-D-galactose from its β-anomer [PMID 8647345]. The only product of this pathway is β-D-glucose 6-phosphate. The other product, UDP-α-D-glucose, is consumed by galactose-1-phosphate uridylyltransferase, forming a cycle. The cycle requires an initial amount of UDP-α-D-glucose, which is produced by EC 2.7.7.9, UTP—glucose-1-phosphate uridylyltransferase. The only difference between this pathway and the one described in D-galactose degradation V (Leloir pathway) is at the end of the pathway. Here α-D-glucose 1-phosphate first mutarotates spontaneously to form β-D-glucose 1-phosphate, which is converted to β-D-glucose 6-phosphate by EC 5.4.2.6, β-phosphoglucomutase. In D-galactose degradation V (Leloir pathway) α-D-glucose 1-phosphate is converted directly to D-glucopyranose 6-phosphate by the action of EC 5.4.2.2, phosphoglucomutase (α-D-glucose-1,6-bisphosphate-dependent) or EC 5.4.2.5, phosphoglucomutase (glucose-cofactor).

Steps:
1. UDP-α-D-galactose <=> UDP-α-D-glucose (EC 5.1.3.2; UDPGLUCEPIM-RXN)
   enzyme: UDP-glucose 4-epimerase, encoded by Zm00001eb016850, Zm00001eb042670, Zm00001eb098110, Zm00001eb309880, Zm00001eb319250
   follows step 4
2. β-D-galactopyranose => α-D-galactopyranose (EC 5.1.3.3; ALDOSE1EPIM-RXN)
   no enzyme is linked to this step in the database
3. α-D-galactopyranose + ATP => H+ + α-D-galactose 1-phosphate + ADP (EC 2.7.1.6; GALACTOKIN-RXN)
   enzyme: galactokinase, encoded by Zm00001eb063430
4. UDP-α-D-glucose + α-D-galactose 1-phosphate => UDP-α-D-galactose + α-D-glucopyranose 1-phosphate (EC 2.7.7.12; GALACTURIDYLYLTRANS-RXN)
   no enzyme is linked to this step in the database
   follows step 1
5. α-D-glucopyranose 1-phosphate <=> D-glucopyranose 6-phosphate (EC 5.4.2.2; PHOSPHOGLUCMUT-RXN)
   enzyme: phosphoglucomutase, encoded by Zm00001eb054980, Zm00001eb159720, Zm00001eb216260, Zm00001eb274530, Zm00001eb274560, Zm00001eb306410, Zm00001eb308980, Zm00001eb328120, Zm00001eb442280

Genes (15): Zm00001eb016850, Zm00001eb042670, Zm00001eb098110, Zm00001eb309880, Zm00001eb319250, Zm00001eb063430, Zm00001eb054980, Zm00001eb159720, Zm00001eb216260, Zm00001eb274530, Zm00001eb274560, Zm00001eb306410, Zm00001eb308980, Zm00001eb328120, Zm00001eb442280
